Organism: Haloferax profundi. Proteins placed by automatic annotation (unreviewed entries).

Sub-pathway: D-glyceraldehyde 3-phosphate and acetaldehyde from 2-deoxy-alpha-D-ribose 1-phosphate
Step 2 of 2: deoxyribose-phosphate aldolase (EC 4.1.2.4). Genes: deoC (AUR66_13155, A0A0W1SNI3)
  2-deoxy-D-ribose 5-phosphate = D-glyceraldehyde 3-phosphate + acetaldehyde [RHEA:12821]

Pathway: 2-deoxy-D-ribose 1-phosphate degradation (carbohydrate degradation) in Haloferax profundi.
